NADH dehydrogenase in Lachnoclostridium phytofermentans ISDg

Genome GCF_000018685.1 (Clostridia); 4 of 15 orthologous groups present.

- NuoL, Membrane H+-translocase/NADH:ubiquinone oxidoreductase subunit 5 (chain L)/Multisubunit Na+/H+ antiporter, MnhA subunit (COG1009; EC 7.1.1.2): CPHY_RS08970 (WP_012199756.1, 637 aa)
  a ubiquinone + NADH + 5 H(+)(in) = a ubiquinol + NAD(+) + 4 H(+)(out)
- NuoI, Formate hydrogenlyase subunit 6/NADH:ubiquinone oxidoreductase 23 kD subunit (chain I) (COG1143; EC 7.1.1.2): CPHY_RS08995 (WP_012199761.1, 120 aa), CPHY_RS18445 (WP_012201555.1, 1175 aa), CPHY_RS19440 (WP_012201749.1, 55 aa)
  a ubiquinone + NADH + 5 H(+)(in) = a ubiquinol + NAD(+) + 4 H(+)(out)
- NuoF, NADH:ubiquinone oxidoreductase, NADH-binding 51 kD subunit (chain F) (COG1894; EC 7.1.1.2): CPHY_RS00530 (WP_012198121.1, 628 aa), CPHY_RS10635 (WP_012200078.1, 644 aa), CPHY_RS19690 (WP_012201799.1, 595 aa)
  a ubiquinone + NADH + 5 H(+)(in) = a ubiquinol + NAD(+) + 4 H(+)(out)
- NuoE, NADH:ubiquinone oxidoreductase 24 kD subunit (chain E) (COG1905; EC 7.1.1.2): CPHY_RS00520 (WP_041703020.1, 83 aa), CPHY_RS00535 (WP_012198122.1, 161 aa), CPHY_RS00555 (WP_012198126.1, 80 aa), CPHY_RS19675 (WP_012201796.1, 164 aa)
  a ubiquinone + NADH + 5 H(+)(in) = a ubiquinol + NAD(+) + 4 H(+)(out)
Not found in this genome: NuoB (COG0377), NuoD (COG0649), NuoK (COG0713), NuoA (COG0838), NuoJ (COG0839), NuoC (COG0852), NuoH (COG1005), NuoN (COG1007), NuoM (COG1008), NuoG (COG1034), NDUFA12 (COG3761)
